L-cysteine biosynthesis in Fonsecaea multimorphosa CBS 102226

Class: Amino-acid biosynthesis. Proteins placed by automatic annotation (unreviewed entries).

Sub-pathway: L-cysteine from L-homocysteine and L-serine
Step 1 of 2: cystathionine beta-synthase (EC 4.2.1.22). Genes: Z520_01491 (A0A0D2KHV0)
  L-homocysteine + L-serine = L,L-cystathionine + H2O [RHEA:10112]
